Pathway: D-Amino acid metabolism - Prescottella equi
KEGG pathway req00470
Organism: Prescottella equi (Prokaryotes > Bacteria > Actinomycetota > Prescottella)
Derived from the reference map by orthology, which does not show that the pathway is active here.
Class: Metabolism > Metabolism of other amino acids

Reactions
* L-Alanine <=> D-Alanine (R00401, EC 5.1.1.1). Catalysed by alanine racemase: alr (REQ_35320).
* D-Alanine => D-Alanyl-D-alanine. ATP + 2 D-Alanine <=> ADP + Orthophosphate + D-Alanyl-D-alanine (R01150, EC 6.3.2.4). Catalysed by D-alanine-D-alanine ligase: REQ_31280.
* D-Glutamine => D-Glutamate. D-Glutamine + H2O <=> D-Glutamate + Ammonia (R01579, EC 3.5.1.2). Catalysed by glutaminase: REQ_20460; phosphoribosylformylglycinamidine synthase subunit PurQ / glutaminase: purQ (REQ_08270).
* D-Glutamate => UDP-N-acetylmuramoyl-L-alanyl-D-glutamate. ATP + UDP-N-acetylmuramoyl-L-alanine + D-Glutamate <=> ADP + Orthophosphate + UDP-N-acetylmuramoyl-L-alanyl-D-glutamate (R02783, EC 6.3.2.9). Catalysed by UDP-N-acetylmuramoylalanine--D-glutamate ligase: murD (REQ_27810).
* L-Glutamate <=> D-Glutamate (R00260, EC 5.1.1.3). Catalysed by glutamate racemase: REQ_36350.
* D-Cysteine => Pyruvate. D-Cysteine + H2O <=> Hydrogen sulfide + Ammonia + Pyruvate (R01874, EC 4.4.1.15). Catalysed by D-cysteine desulfhydrase: REQ_07970.
* LL-2,6-Diaminoheptanedioate <=> meso-2,6-Diaminoheptanedioate (R02735, EC 5.1.1.7). Catalysed by diaminopimelate epimerase: dapF (REQ_19820).
* meso-2,6-Diaminoheptanedioate => L-Lysine. meso-2,6-Diaminoheptanedioate <=> L-Lysine + CO2 (R00451, EC 4.1.1.20). Catalysed by diaminopimelate decarboxylase: lysA (REQ_17430), lysA (REQ_30650).
